L-serine biosynthesis in Aquimarina algiphila

Class: Amino-acid biosynthesis. Proteins placed by automatic annotation (unreviewed entries).

Sub-pathway: L-serine from 3-phospho-D-glycerate
Step 2 of 3: phosphoserine transaminase (EC 2.6.1.52). Genes: serC (FOF46_17585, A0A554VH99)
  O-phospho-L-serine + 2-oxoglutarate = 3-phosphooxypyruvate + L-glutamate [RHEA:14329]
  4-(phosphooxy)-L-threonine + 2-oxoglutarate = (R)-3-hydroxy-2-oxo-4-phosphooxybutanoate + L-glutamate [RHEA:16573]
